# Fatty acid biosynthesis - Nitratireductor mangrovi
KEGG pathway niy00061
Organism: Nitratireductor mangrovi (Prokaryotes > Bacteria > Alphaproteobacteria > Nitratireductor)
Projected from a reference pathway through KEGG orthologs, so not all of it need apply to this organism.
Class: Metabolism > Lipid metabolism

[Fatty acid biosynthesis, elongation (module M00083, complete in this genome)]
Step 1: Acetyl-[acyl-carrier protein] + Malonyl-[acyl-carrier protein] => Acetoacetyl-[acp]. Acetyl-[acyl-carrier protein] + Malonyl-[acyl-carrier protein] <=> Acetoacetyl-[acp] + CO2 + Acyl-carrier protein (R04355, EC 2.3.1.179, 2.3.1.41). Catalysed by 3-oxoacyl-[acyl-carrier-protein] synthase I: fabB (FQ775_13240); 3-oxoacyl-[acyl-carrier-protein] synthase II: fabF (FQ775_11825), FQ775_22385, FQ775_22390.
Step 2: Acetoacetyl-[acp] <=> (3R)-3-Hydroxybutanoyl-[acyl-carrier protein]. (3R)-3-Hydroxybutanoyl-[acyl-carrier protein] + NADP+ <=> Acetoacetyl-[acp] + NADPH + H+ (R04533, EC 1.1.1.100). Catalysed by 3-oxoacyl-[acyl-carrier protein] reductase: fabG (FQ775_11835), FQ775_15405, FQ775_16980, FQ775_22790.
Step 3: (3R)-3-Hydroxybutanoyl-[acyl-carrier protein] <=> But-2-enoyl-[acyl-carrier protein]. (3R)-3-Hydroxybutanoyl-[acyl-carrier protein] <=> But-2-enoyl-[acyl-carrier protein] + H2O (R04428, EC 4.2.1.59). Catalysed by 3-hydroxyacyl-[acyl-carrier protein] dehydratase / trans-2-decenoyl-[acyl-carrier protein] isomerase: fabA (FQ775_13235); 3-hydroxyacyl-[acyl-carrier-protein] dehydratase: fabZ (FQ775_19990).
Step 4: But-2-enoyl-[acyl-carrier protein] <=> Butyryl-[acp]. Butyryl-[acp] + NAD+ <=> But-2-enoyl-[acyl-carrier protein] + NADH + H+ (R04429, EC 1.3.1.9). Catalysed by enoyl-[acyl-carrier protein] reductase I: fabI (FQ775_08875), fabI (FQ775_13245). Alternatively: Butyryl-[acp] + NADP+ <=> But-2-enoyl-[acyl-carrier protein] + NADPH + H+ (R04430, EC 1.3.1.10). Catalysed by enoyl-[acyl-carrier protein] reductase I: fabI.
Step 5: Butyryl-[acp] + Malonyl-[acyl-carrier protein] => 3-Oxohexanoyl-[acp]. Butyryl-[acp] + Malonyl-[acyl-carrier protein] <=> 3-Oxohexanoyl-[acp] + CO2 + Acyl-carrier protein (R04952, EC 2.3.1.179, 2.3.1.41). Catalysed by 3-oxoacyl-[acyl-carrier-protein] synthase I: fabB; 3-oxoacyl-[acyl-carrier-protein] synthase II: fabF, FQ775_22385, FQ775_22390.
Step 6: 3-Oxohexanoyl-[acp] <=> (3R)-3-Hydroxyhexanoyl-[acyl-carrier protein]. (3R)-3-Hydroxyhexanoyl-[acyl-carrier protein] + NADP+ <=> 3-Oxohexanoyl-[acp] + NADPH + H+ (R04953, EC 1.1.1.100). Catalysed by 3-oxoacyl-[acyl-carrier protein] reductase: fabG, FQ775_15405, FQ775_16980, FQ775_22790.
Step 7: (3R)-3-Hydroxyhexanoyl-[acyl-carrier protein] <=> trans-Hex-2-enoyl-[acp]. (3R)-3-Hydroxyhexanoyl-[acyl-carrier protein] <=> trans-Hex-2-enoyl-[acp] + H2O (R04954, EC 4.2.1.59). Catalysed by 3-hydroxyacyl-[acyl-carrier protein] dehydratase / trans-2-decenoyl-[acyl-carrier protein] isomerase: fabA; 3-hydroxyacyl-[acyl-carrier-protein] dehydratase: fabZ.
Step 8: trans-Hex-2-enoyl-[acp] <=> Hexanoyl-[acp]. Hexanoyl-[acp] + NAD+ <=> trans-Hex-2-enoyl-[acp] + NADH + H+ (R04955, EC 1.3.1.9). Catalysed by enoyl-[acyl-carrier protein] reductase I: fabI. Alternatively: Hexanoyl-[acp] + NADP+ <=> trans-Hex-2-enoyl-[acp] + NADPH + H+ (R04956, EC 1.3.1.10). Catalysed by enoyl-[acyl-carrier protein] reductase I: fabI.
Step 9: Hexanoyl-[acp] + Malonyl-[acyl-carrier protein] => 3-Oxooctanoyl-[acp]. Hexanoyl-[acp] + Malonyl-[acyl-carrier protein] <=> 3-Oxooctanoyl-[acp] + CO2 + Acyl-carrier protein (R04957, EC 2.3.1.179, 2.3.1.41). Catalysed by 3-oxoacyl-[acyl-carrier-protein] synthase I: fabB; 3-oxoacyl-[acyl-carrier-protein] synthase II: fabF, FQ775_22385, FQ775_22390.
Step 10: 3-Oxooctanoyl-[acp] <=> (3R)-3-Hydroxyoctanoyl-[acyl-carrier protein]. (3R)-3-Hydroxyoctanoyl-[acyl-carrier protein] + NADP+ <=> 3-Oxooctanoyl-[acp] + NADPH + H+ (R04536, EC 1.1.1.100). Catalysed by 3-oxoacyl-[acyl-carrier protein] reductase: fabG, FQ775_15405, FQ775_16980, FQ775_22790.
Step 11: (3R)-3-Hydroxyoctanoyl-[acyl-carrier protein] <=> trans-Oct-2-enoyl-[acp]. (3R)-3-Hydroxyoctanoyl-[acyl-carrier protein] <=> trans-Oct-2-enoyl-[acp] + H2O (R04537, EC 4.2.1.59). Catalysed by 3-hydroxyacyl-[acyl-carrier protein] dehydratase / trans-2-decenoyl-[acyl-carrier protein] isomerase: fabA; 3-hydroxyacyl-[acyl-carrier-protein] dehydratase: fabZ.
Step 12: trans-Oct-2-enoyl-[acp] <=> Octanoyl-[acp]. Octanoyl-[acp] + NAD+ <=> trans-Oct-2-enoyl-[acp] + NADH + H+ (R04958, EC 1.3.1.9). Catalysed by enoyl-[acyl-carrier protein] reductase I: fabI. Alternatively: Octanoyl-[acp] + NADP+ <=> trans-Oct-2-enoyl-[acp] + NADPH + H+ (R04959, EC 1.3.1.10). Catalysed by enoyl-[acyl-carrier protein] reductase I: fabI.
Step 13: Octanoyl-[acp] + Malonyl-[acyl-carrier protein] => 3-Oxodecanoyl-[acp]. Octanoyl-[acp] + Malonyl-[acyl-carrier protein] <=> 3-Oxodecanoyl-[acp] + CO2 + Acyl-carrier protein (R04960, EC 2.3.1.179, 2.3.1.41). Catalysed by 3-oxoacyl-[acyl-carrier-protein] synthase I: fabB; 3-oxoacyl-[acyl-carrier-protein] synthase II: fabF, FQ775_22385, FQ775_22390.
Step 14: 3-Oxodecanoyl-[acp] <=> (3R)-3-Hydroxydecanoyl-[acyl-carrier protein]. (3R)-3-Hydroxydecanoyl-[acyl-carrier protein] + NADP+ <=> 3-Oxodecanoyl-[acp] + NADPH (R04534, EC 1.1.1.100). Catalysed by 3-oxoacyl-[acyl-carrier protein] reductase: fabG, FQ775_15405, FQ775_16980, FQ775_22790.
Step 15: (3R)-3-Hydroxydecanoyl-[acyl-carrier protein] <=> trans-Dec-2-enoyl-[acp]. (3R)-3-Hydroxydecanoyl-[acyl-carrier protein] <=> trans-Dec-2-enoyl-[acp] + H2O (R04535, EC 4.2.1.59). Catalysed by 3-hydroxyacyl-[acyl-carrier protein] dehydratase / trans-2-decenoyl-[acyl-carrier protein] isomerase: fabA; 3-hydroxyacyl-[acyl-carrier-protein] dehydratase: fabZ.
Step 16: trans-Dec-2-enoyl-[acp] <=> Decanoyl-[acp]. Decanoyl-[acp] + NAD+ <=> trans-Dec-2-enoyl-[acp] + NADH + H+ (R04961, EC 1.3.1.9). Catalysed by enoyl-[acyl-carrier protein] reductase I: fabI. Alternatively: Decanoyl-[acp] + NADP+ <=> trans-Dec-2-enoyl-[acp] + NADPH + H+ (R04962, EC 1.3.1.10). Catalysed by enoyl-[acyl-carrier protein] reductase I: fabI.
Step 17: Decanoyl-[acp] + Malonyl-[acyl-carrier protein] => 3-Oxododecanoyl-[acp]. Decanoyl-[acp] + Malonyl-[acyl-carrier protein] <=> 3-Oxododecanoyl-[acp] + CO2 + Acyl-carrier protein (R04963, EC 2.3.1.179, 2.3.1.41). Catalysed by 3-oxoacyl-[acyl-carrier-protein] synthase I: fabB; 3-oxoacyl-[acyl-carrier-protein] synthase II: fabF, FQ775_22385, FQ775_22390.
Step 18: 3-Oxododecanoyl-[acp] <=> (3R)-3-Hydroxydodecanoyl-[acyl-carrier protein]. (3R)-3-Hydroxydodecanoyl-[acyl-carrier protein] + NADP+ <=> 3-Oxododecanoyl-[acp] + NADPH + H+ (R04964, EC 1.1.1.100). Catalysed by 3-oxoacyl-[acyl-carrier protein] reductase: fabG, FQ775_15405, FQ775_16980, FQ775_22790.
Step 19: (3R)-3-Hydroxydodecanoyl-[acyl-carrier protein] <=> trans-Dodec-2-enoyl-[acp]. (3R)-3-Hydroxydodecanoyl-[acyl-carrier protein] <=> trans-Dodec-2-enoyl-[acp] + H2O (R04965, EC 4.2.1.59). Catalysed by 3-hydroxyacyl-[acyl-carrier protein] dehydratase / trans-2-decenoyl-[acyl-carrier protein] isomerase: fabA; 3-hydroxyacyl-[acyl-carrier-protein] dehydratase: fabZ.
Step 20: trans-Dodec-2-enoyl-[acp] <=> Dodecanoyl-[acyl-carrier protein]. Dodecanoyl-[acyl-carrier protein] + NAD+ <=> trans-Dodec-2-enoyl-[acp] + NADH + H+ (R04724, EC 1.3.1.9). Catalysed by enoyl-[acyl-carrier protein] reductase I: fabI. Alternatively: Dodecanoyl-[acyl-carrier protein] + NADP+ <=> trans-Dodec-2-enoyl-[acp] + NADPH + H+ (R04725, EC 1.3.1.10). Catalysed by enoyl-[acyl-carrier protein] reductase I: fabI.
Step 21: Dodecanoyl-[acyl-carrier protein] + Malonyl-[acyl-carrier protein] => 3-Oxotetradecanoyl-[acp]. Dodecanoyl-[acyl-carrier protein] + Malonyl-[acyl-carrier protein] <=> 3-Oxotetradecanoyl-[acp] + CO2 + Acyl-carrier protein (R04726, EC 2.3.1.179, 2.3.1.41). Catalysed by 3-oxoacyl-[acyl-carrier-protein] synthase I: fabB; 3-oxoacyl-[acyl-carrier-protein] synthase II: fabF, FQ775_22385, FQ775_22390.
Step 22: 3-Oxotetradecanoyl-[acp] <=> (3R)-3-Hydroxytetradecanoyl-[acyl-carrier protein]. (3R)-3-Hydroxytetradecanoyl-[acyl-carrier protein] + NADP+ <=> 3-Oxotetradecanoyl-[acp] + NADPH + H+ (R04566, EC 1.1.1.100). Catalysed by 3-oxoacyl-[acyl-carrier protein] reductase: fabG, FQ775_15405, FQ775_16980, FQ775_22790.
Step 23: (3R)-3-Hydroxytetradecanoyl-[acyl-carrier protein] <=> trans-Tetradec-2-enoyl-[acp]. (3R)-3-Hydroxytetradecanoyl-[acyl-carrier protein] <=> trans-Tetradec-2-enoyl-[acp] + H2O (R04568, EC 4.2.1.59). Catalysed by 3-hydroxyacyl-[acyl-carrier protein] dehydratase / trans-2-decenoyl-[acyl-carrier protein] isomerase: fabA; 3-hydroxyacyl-[acyl-carrier-protein] dehydratase: fabZ.
Step 24: trans-Tetradec-2-enoyl-[acp] <=> Tetradecanoyl-[acp]. Tetradecanoyl-[acp] + NAD+ <=> trans-Tetradec-2-enoyl-[acp] + NADH + H+ (R04966, EC 1.3.1.9). Catalysed by enoyl-[acyl-carrier protein] reductase I: fabI. Alternatively: Tetradecanoyl-[acp] + NADP+ <=> trans-Tetradec-2-enoyl-[acp] + NADPH + H+ (R04967, EC 1.3.1.10). Catalysed by enoyl-[acyl-carrier protein] reductase I: fabI.
Step 25: Tetradecanoyl-[acp] + Malonyl-[acyl-carrier protein] => 3-Oxohexadecanoyl-[acp]. Tetradecanoyl-[acp] + Malonyl-[acyl-carrier protein] <=> 3-Oxohexadecanoyl-[acp] + CO2 + Acyl-carrier protein (R04968, EC 2.3.1.179, 2.3.1.41). Catalysed by 3-oxoacyl-[acyl-carrier-protein] synthase I: fabB; 3-oxoacyl-[acyl-carrier-protein] synthase II: fabF, FQ775_22385, FQ775_22390.
Step 26: 3-Oxohexadecanoyl-[acp] <=> (3R)-3-Hydroxypalmitoyl-[acyl-carrier protein]. (3R)-3-Hydroxypalmitoyl-[acyl-carrier protein] + NADP+ <=> 3-Oxohexadecanoyl-[acp] + NADPH + H+ (R04543, EC 1.1.1.100). Catalysed by 3-oxoacyl-[acyl-carrier protein] reductase: fabG, FQ775_15405, FQ775_16980, FQ775_22790.
Step 27: (3R)-3-Hydroxypalmitoyl-[acyl-carrier protein] <=> trans-Hexadec-2-enoyl-[acp]. (3R)-3-Hydroxypalmitoyl-[acyl-carrier protein] <=> trans-Hexadec-2-enoyl-[acp] + H2O (R04544, EC 4.2.1.59). Catalysed by 3-hydroxyacyl-[acyl-carrier protein] dehydratase / trans-2-decenoyl-[acyl-carrier protein] isomerase: fabA; 3-hydroxyacyl-[acyl-carrier-protein] dehydratase: fabZ.
Step 28: trans-Hexadec-2-enoyl-[acp] <=> Hexadecanoyl-[acp]. Hexadecanoyl-[acp] + NAD+ <=> trans-Hexadec-2-enoyl-[acp] + NADH + H+ (R04969, EC 1.3.1.9). Catalysed by enoyl-[acyl-carrier protein] reductase I: fabI. Alternatively: Hexadecanoyl-[acp] + NADP+ <=> trans-Hexadec-2-enoyl-[acp] + NADPH + H+ (R04970, EC 1.3.1.10). Catalysed by enoyl-[acyl-carrier protein] reductase I: fabI.

[Fatty acid biosynthesis, initiation (module M00082, complete in this genome)]
Step 1: Acetyl-CoA <=> Malonyl-CoA. ATP + Acetyl-CoA + HCO3- <=> ADP + Orthophosphate + Malonyl-CoA (R00742, EC 6.4.1.2). Catalysed by acetyl-CoA carboxylase, biotin carboxylase subunit: accC (FQ775_10755); acetyl-CoA carboxylase carboxyl transferase subunit alpha: FQ775_05075; acetyl-CoA carboxylase carboxyl transferase subunit beta: FQ775_03500; acetyl-CoA carboxylase biotin carboxyl carrier protein: FQ775_10750.
Step 2: Malonyl-CoA => Malonyl-[acyl-carrier protein]. Malonyl-CoA + Acyl-carrier protein <=> CoA + Malonyl-[acyl-carrier protein] (R01626, EC 2.3.1.39). Catalysed by [acyl-carrier-protein] S-malonyltransferase: fabD (FQ775_11840).
Step 3: From the substrate of step 1: Acetyl-CoA => Acetyl-[acyl-carrier protein]. Reaction R01624. No gene is listed for this step.
Step 4: Acetyl-[acyl-carrier protein] + Malonyl-[acyl-carrier protein] => Acetoacetyl-[acp]. Reaction R04355 (fabB, fabF, FQ775_22385, FQ775_22390), as in step 1 of module M00083.
  Alternative to steps 3-4: Acetyl-CoA + Malonyl-[acyl-carrier protein] => Acetoacetyl-[acp]. Acetyl-CoA + Malonyl-[acyl-carrier protein] <=> Acetoacetyl-[acp] + CoA + CO2 (R10707, EC 2.3.1.180). Catalysed by 3-oxoacyl-[acyl-carrier-protein] synthase III: FQ775_11260.

[Further reactions]
  Hexadecanoic acid => Palmitoyl-CoA. ATP + Hexadecanoic acid + CoA <=> AMP + Palmitoyl-CoA + Diphosphate (R01280, EC 6.2.1.3). Catalysed by long-chain-fatty-acid---CoA ligase: FQ775_00565, FQ775_01255, FQ775_09315, FQ775_13855, FQ775_23530.
  Acyl-[acyl-carrier protein] + Malonyl-[acyl-carrier protein] => 3-Oxoacyl-[acyl-carrier protein]. Acyl-[acyl-carrier protein] + Malonyl-[acyl-carrier protein] <=> 3-Oxoacyl-[acyl-carrier protein] + CO2 + Acyl-carrier protein (R02768, EC 2.3.1.179, 2.3.1.41). Catalysed by 3-oxoacyl-[acyl-carrier-protein] synthase I: fabB; 3-oxoacyl-[acyl-carrier-protein] synthase II: fabF, FQ775_22385, FQ775_22390.
  3-Oxoacyl-[acyl-carrier protein] <=> (3R)-3-Hydroxyacyl-[acyl-carrier protein]. (3R)-3-Hydroxyacyl-[acyl-carrier protein] + NADP+ <=> 3-Oxoacyl-[acyl-carrier protein] + NADPH + H+ (R02767, EC 1.1.1.100). Catalysed by 3-oxoacyl-[acyl-carrier protein] reductase: fabG, FQ775_15405, FQ775_16980, FQ775_22790.
  (3R)-3-Hydroxyacyl-[acyl-carrier protein] <=> trans-2,3-Dehydroacyl-[acyl-carrier protein]. (3R)-3-Hydroxyacyl-[acyl-carrier protein] <=> trans-2,3-Dehydroacyl-[acyl-carrier protein] + H2O (R10208, EC 4.2.1.59). Catalysed by 3-hydroxyacyl-[acyl-carrier protein] dehydratase / trans-2-decenoyl-[acyl-carrier protein] isomerase: fabA; 3-hydroxyacyl-[acyl-carrier-protein] dehydratase: fabZ.
  trans-2,3-Dehydroacyl-[acyl-carrier protein] <=> Acyl-[acyl-carrier protein]. Acyl-[acyl-carrier protein] + NAD+ <=> trans-2,3-Dehydroacyl-[acyl-carrier protein] + NADH + H+ (R01403, EC 1.3.1.9). Catalysed by enoyl-[acyl-carrier protein] reductase I: fabI.
  trans-2,3-Dehydroacyl-[acyl-carrier protein] <=> Acyl-[acyl-carrier protein]. Acyl-[acyl-carrier protein] + NADP+ <=> trans-2,3-Dehydroacyl-[acyl-carrier protein] + NADPH + H+ (R01404, EC 1.3.1.10). Catalysed by enoyl-[acyl-carrier protein] reductase I: fabI.
  Hexadecanoyl-[acp] + Malonyl-[acyl-carrier protein] => 3-Oxostearoyl-[acp]. Hexadecanoyl-[acp] + Malonyl-[acyl-carrier protein] <=> 3-Oxostearoyl-[acp] + Acyl-carrier protein + CO2 (R07762, EC 2.3.1.179, 2.3.1.41). Catalysed by 3-oxoacyl-[acyl-carrier-protein] synthase I: fabB; 3-oxoacyl-[acyl-carrier-protein] synthase II: fabF, FQ775_22385, FQ775_22390.
  3-Oxostearoyl-[acp] <=> (3R)-3-Hydroxyoctadecanoyl-[acyl-carrier protein]. 3-Oxostearoyl-[acp] + NADPH + H+ <=> (3R)-3-Hydroxyoctadecanoyl-[acyl-carrier protein] + NADP+ (R07763, EC 1.1.1.100). Catalysed by 3-oxoacyl-[acyl-carrier protein] reductase: fabG, FQ775_15405, FQ775_16980, FQ775_22790.
  (3R)-3-Hydroxyoctadecanoyl-[acyl-carrier protein] <=> (2E)-Octadecenoyl-[acp]. (3R)-3-Hydroxyoctadecanoyl-[acyl-carrier protein] <=> (2E)-Octadecenoyl-[acp] + H2O (R07764, EC 2.3.1.-, 4.2.1.-). Catalysed by 3-hydroxyacyl-[acyl-carrier-protein] dehydratase: fabZ.
  (2E)-Octadecenoyl-[acp] <=> Octadecanoyl-[acyl-carrier protein]. (2E)-Octadecenoyl-[acp] + NADH + H+ <=> Octadecanoyl-[acyl-carrier protein] + NAD+ (R07765, EC 1.3.1.9). Catalysed by enoyl-[acyl-carrier protein] reductase I: fabI.
  trans-Dec-2-enoyl-[acp] <=> cis-Dec-3-enoyl-[acp] (R07639, EC 5.3.3.14). Catalysed by 3-hydroxyacyl-[acyl-carrier protein] dehydratase / trans-2-decenoyl-[acyl-carrier protein] isomerase: fabA.
  Long-chain fatty acid => Long-chain acyl-CoA. ATP + Long-chain fatty acid + CoA <=> AMP + Diphosphate + Long-chain acyl-CoA (R00390, EC 6.2.1.3). Catalysed by long-chain-fatty-acid---CoA ligase: FQ775_00565, FQ775_01255, FQ775_09315, FQ775_13855, FQ775_23530.

[Other genes on the map]
  FQ775_11830: acyl carrier protein [K02078]

[Modules complete in this genome]
  beta-Oxidation, acyl-CoA synthesis (M00086)
  Fatty acid biosynthesis, initiation (M00082)
  Fatty acid biosynthesis, elongation (M00083)
